# Solute transport > porins > outer membrane porin (OEP23)

Organism: Capsicum annuum
Source: MapMan bin assignment (PLAZA 5.0)

Genes assigned to this bin (1):
- CAN.G890.13

Identifier: 24.4.3
Parent bin: Solute transport > porins
